Ribosome 30S subunit in Ornithinimicrobium avium AMA3305

Genome GCF_003351765.1 (Actinomycetota); 20 of 21 orthologous groups present.

- RpsA, Ribosomal protein S1 (COG0539): DV701_RS02195 (WP_114926883.1, 484 aa)
- RpsB, Ribosomal protein S2 (COG0052): DV701_RS00700 (WP_114926663.1, 336 aa)
- RpsC, Ribosomal protein S3 (COG0092): DV701_RS16920 (WP_114930065.1, 289 aa)
- RpsD, Ribosomal protein S4 or related protein (COG0522): DV701_RS17025 (WP_114930100.1, 202 aa)
- RpsE, Ribosomal protein S5 (COG0098): DV701_RS16975 (WP_114930082.1, 216 aa)
- RpsF, Ribosomal protein S6 (COG0360): DV701_RS12015 (WP_114928563.1, 95 aa)
- RpsG, Ribosomal protein S7 (COG0049): DV701_RS16865 (WP_114930047.1, 156 aa)
- RpsH, Ribosomal protein S8 (COG0096): DV701_RS16960 (WP_114930076.1, 132 aa)
- RpsI, Ribosomal protein S9 (COG0103): DV701_RS17085 (WP_114930116.1, 166 aa)
- RpsJ, Ribosomal protein S10 (COG0051): DV701_RS16885 (WP_114930053.1, 102 aa)
- RpsK, Ribosomal protein S11 (COG0100): DV701_RS17020 (WP_114930098.1, 141 aa)
- RpsL, Ribosomal protein S12 (COG0048): DV701_RS16860 (WP_010148679.1, 124 aa)
- RpsM, Ribosomal protein S13 (COG0099): DV701_RS17015 (WP_114930096.1, 125 aa)
- RpsN, Ribosomal protein S14 (COG0199): DV701_RS16955 (WP_114930074.1, 61 aa)
- RpsO, Ribosomal protein S15P/S13E (COG0184): DV701_RS06815 (WP_114927642.1, 89 aa)
- RpsP, Ribosomal protein S16 (COG0228): DV701_RS00595 (WP_114926645.1, 209 aa)
- RpsQ, Ribosomal protein S17 (COG0186): DV701_RS16935 (WP_114931314.1, 97 aa)
- RpsR, Ribosomal protein S18 (COG0238): DV701_RS12005 (WP_114928559.1, 78 aa)
- RpsS, Ribosomal protein S19 (COG0185): DV701_RS16910 (WP_097188198.1, 93 aa)
- RpsT, Ribosomal protein S20 (COG0268): DV701_RS06290 (WP_114927551.1, 88 aa)
Not found in this genome: RpsU (COG0828)
